Regulon: MLOC_77331 targets
Species: Hordeum vulgare
Database: PlantRegMap
Method: promoter motif matches that lie in conserved elements or pass the FunTFBS conservation filter

Targets with a functional binding site (FunTFBS) (12):
MLOC_60431, MLOC_70538, MLOC_62985, MLOC_331, MLOC_23439, MLOC_58427, MLOC_58228, MLOC_68251, MLOC_60122, MLOC_51238, MLOC_55733, MLOC_16429

Targets with a motif in a conserved element (40):
MLOC_1137, MLOC_12451, MLOC_13768, MLOC_14295, MLOC_18359, MLOC_37850, MLOC_37906, MLOC_39495, MLOC_4505, MLOC_4563, MLOC_4614, MLOC_4890, MLOC_4946, MLOC_51327, MLOC_52471, MLOC_53662, MLOC_5372, MLOC_54213, MLOC_54606, MLOC_54675, MLOC_55738, MLOC_56081, MLOC_56459, MLOC_56927, MLOC_57081,
MLOC_57442, MLOC_57995, MLOC_59162, MLOC_64517, MLOC_65091, MLOC_66350, MLOC_66644, MLOC_69295, MLOC_70320, MLOC_7217, MLOC_72436, MLOC_74600, MLOC_7556, MLOC_77253, MLOC_8131
